Steroid degradation - Blastomonas fulva
KEGG pathway bfw00984
Organism: Blastomonas fulva (Prokaryotes > Bacteria > Alphaproteobacteria > Blastomonas)
Projected from a reference pathway through KEGG orthologs, so not all of it need apply to this organism.
Class: Metabolism > Xenobiotics biodegradation and metabolism

Reactions
Androstenedione => Androsta-1,4-diene-3,17-dione. Androstenedione + Acceptor <=> Androsta-1,4-diene-3,17-dione + Reduced acceptor (R09884, EC 1.3.99.4). Catalysed by 3-oxosteroid 1-dehydrogenase: B5J99_13335.
3-[(3aS,4S,5R,7aS)-5-Hydroxy-7a-methyl-1-oxooctahydro-1H-inden-4-yl]-3-oxopropanoyl-CoA => Acetyl-CoA + (3aS,4S,5R,7aS)-5-Hydroxy-7a-methyl-1-oxooctahydro-1H-indene-4-carboxyl-CoA. 3-[(3aS,4S,5R,7aS)-5-Hydroxy-7a-methyl-1-oxooctahydro-1H-inden-4-yl]-3-oxopropanoyl-CoA + CoA <=> (3aS,4S,5R,7aS)-5-Hydroxy-7a-methyl-1-oxooctahydro-1H-indene-4-carboxyl-CoA + Acetyl-CoA (R13479, EC 2.3.1.16). Catalysed by acetyl-CoA acyltransferase: B5J99_13750, B5J99_16980.
9-Carboxy-6-methyl-3,7-dioxononanoyl-CoA => Acetyl-CoA + 7-Carboxy-4-methyl-5-oxoheptanoyl-CoA. 9-Carboxy-6-methyl-3,7-dioxononanoyl-CoA + CoA <=> 7-Carboxy-4-methyl-5-oxoheptanoyl-CoA + Acetyl-CoA (R13483, EC 2.3.1.16). Catalysed by acetyl-CoA acyltransferase: B5J99_13750, B5J99_16980.
(25R)-3-Oxocholest-4-en-26-oyl-CoA <=> (25S)-3-Oxocholest-4-en-26-oyl-CoA (R13462, EC 5.1.99.4). Catalysed by alpha-methylacyl-CoA racemase: B5J99_02235.
3,24-Dioxocholest-4-en-26-oyl-CoA => Propanoyl-CoA + 3-Oxochol-4-en-24-oyl-CoA. 3,24-Dioxocholest-4-en-26-oyl-CoA + CoA <=> 3-Oxochol-4-en-24-oyl-CoA + Propanoyl-CoA (R13467, EC 2.3.1.16). Catalysed by acetyl-CoA acyltransferase: B5J99_13750, B5J99_16980.
3,22-Dioxochol-4-en-24-oyl-CoA => Acetyl-CoA + 3-Oxopregnene-20-carboxyl-CoA. 3,22-Dioxochol-4-en-24-oyl-CoA + CoA <=> 3-Oxopregnene-20-carboxyl-CoA + Acetyl-CoA (R13471, EC 2.3.1.16). Catalysed by acetyl-CoA acyltransferase: B5J99_13750, B5J99_16980.

Compounds on the reference map, across all species
Pyruvate; Acetyl-CoA; Succinyl-CoA; Propanoyl-CoA; Cholesterol; Androstenedione; Propanal; Testosterone; Cholest-4-en-3-one; 5alpha-Androstane-3,17-dione; Dehydroepiandrosterone; 3,4-Dihydroxy-9,10-secoandrosta-1,3,5(10)-triene-9,17-dione; 3-Hydroxy-5,9,17-trioxo-4,5:9,10-disecoandrosta-1(10),2-dien-4-oate; 4-Hydroxy-2-oxohexanoic acid; Epiandrosterone; 2-Hydroxy-cis-hex-2,4-dienoate; 9alpha-Hydroxyandrosta-1,4-diene-3,17-dione; 3-Hydroxy-9,10-secoandrosta-1,3,5(10)-triene-9,17-dione; Androsta-1,4-diene-3,17-dione; 3-[(3aS,4S,7aS)-7a-Methyl-1,5-dioxo-octahydro-1H-inden-4-yl]propanoate; 5-Androstene-3,17-dione; 3-[(3aS,4S,7aS)-7a-Methyl-1,5-dioxo-octahydro-1H-inden-4-yl]propanoyl-CoA; (25R)-3-Oxocholest-4-en-26-oate; (25S)-3-Oxocholest-4-en-26-oyl-CoA; Delta4-Dafachronic acid; 3-Oxochol-4-en-24-oyl-CoA; 3-[(3aS,4S,5R,7aS)-5-Hydroxy-7a-methyl-1-oxooctahydro-1H-inden-4-yl]propanoyl-CoA; (2E)-3-[(3aS,4S,5R,7aS)-5-Hydroxy-7a-methyl-1-oxooctahydro-1H-inden-4-yl]prop-2-enoyl-CoA; 3-[(3aS,4S,5R,7aS)-5-Hydroxy-7a-methyl-1-oxooctahydro-1H-inden-4-yl]-3-hydroxypropanoyl-CoA; 3-[(3aS,4S,5R,7aS)-5-Hydroxy-7a-methyl-1-oxooctahydro-1H-inden-4-yl]-3-oxopropanoyl-CoA; (3aS,4S,5R,7aS)-5-Hydroxy-7a-methyl-1-oxooctahydro-1H-indene-4-carboxyl-CoA; (7aS)-7a-Methyl-1,5-dioxo-2,3,5,6,7,7a-hexahydro-1H-indene-4-carboxyl-CoA; 3-Oxocholest-4,24-dien-26-oyl-CoA; (25R)-3-Oxocholest-4-en-26-oyl-CoA; 24-Hydroxy-3-oxocholest-4-en-26-oyl-CoA; 3,24-Dioxocholest-4-en-26-oyl-CoA; 3-Oxochol-4,22-dien-24-oyl-CoA; (22S)-Hydroxy-3-oxochol-4-en-24-oyl-CoA; 3,22-Dioxochol-4-en-24-oyl-CoA; 3-Oxopregnene-20-carboxyl-CoA; 3-Oxo-4,17-pregnadiene-20-carboxyl-CoA; 17-Hydroxy-3-oxo-4-pregnene-20-carboxyl-CoA; (3R)-2-(2-carboxyethyl)-3-methyl-6-oxocyclohex-1-ene-1-carboxyl-CoA; 9-Carboxy-6-methyl-3,7-dioxononanoyl-CoA; 7-Carboxy-4-methyl-5-oxoheptanoyl-CoA; (2E)-7-Carboxy-4-methyl-5-oxohept-2-enoyl-CoA; 7-Carboxy-3-hydroxy-4-methyl-5-oxoheptanoyl-CoA; 7-Carboxy-4-methyl-3,5-dioxoheptanoyl-CoA; 5-Carboxy-2-methyl-3-oxopentanoyl-CoA

Related pathways
Glycolysis / Gluconeogenesis; Citrate cycle (TCA cycle); Steroid biosynthesis; Propanoate metabolism
